Riboflavin biosynthesis in Pseudomassariella vexata

Class: Cofactor biosynthesis. Proteins placed by automatic annotation (unreviewed entries).

Sub-pathway: 2-hydroxy-3-oxobutyl phosphate from D-ribulose 5-phosphate
Step 1 of 1: 3,4-dihydroxy-2-butanone-4-phosphate synthase (EC 4.1.99.12). Genes: BCR38DRAFT_241966 (A0A1Y2DTD2)
  D-ribulose 5-phosphate = (2S)-2-hydroxy-3-oxobutyl phosphate + formate + H(+) [RHEA:18457]

Sub-pathway: riboflavin from 2-hydroxy-3-oxobutyl phosphate and 5-amino-6-(D-ribitylamino)uracil
Step 1 of 2: 6,7-dimethyl-8-ribityllumazine synthase (EC 2.5.1.78). Genes: BCR38DRAFT_408011 (A0A1Y2E3B4)
  (2S)-2-hydroxy-3-oxobutyl phosphate + 5-amino-6-(D-ribitylamino)uracil = 6,7-dimethyl-8-(1-D-ribityl)lumazine + phosphate + 2 H2O + H(+) [RHEA:26152]
